767916.3 (emmamglass/ProbioticsAndWomensHealth): Galactose metabolism
Organism: Mycobacterium paraense
10 reactions and 25 genes.
The model file names no subsystems; reactions are grouped by the subsystem or pathway that their identifiers have in BiGG, VMH, KEGG or MetaCyc, so a group may be only a fragment of its pathway.
Identifiers like malg:MALG_05076 are KEGG genes, often of other species, which seem to stand in for this genome's matching genes.

- UDP-glucose ⇌ UDP-galactose in the cytosol. 4-epimerase (EC 5.1.3.2), encoded by malg:MALG_05076 or mmal:CKJ54_21600 or cap:CLDAP_20300 or rbh:B4966_12930 or mpa:MAP_2967c or mit:OCO_24970 or mav:MAV_0524 or pcay:FRD00_00165 or erf:FIU90_05980 or hhsr:HSR6_0652 or adg:Adeg_1969 or mli:MULP_03302 or brs:S23_22500 or pjd:Pjdr2_4167 or ssyi:EKG83_11525 or sva:SVA_2032 or bcet:V910_101259.
- D-Galactose 1-phosphate + UDP-glucose ⇌ UDP-galactose + Glucose-1-phosphate in the cytosol. UDPglucose:alpha-D-galactose-1-phosphate uridylyltransferase (EC 2.7.7.12), encoded by mshg:MSG_00812.
- UDP-galactose ⇌ UDP-D-galacto-1,4-furanose in the cytosol. UDP-D-galactopyranose furanomutase (EC 5.4.99.9), encoded by mmal:CKJ54_00995.
- Sucrose + H2O ⇌ D-Fructose + ALPHA-D-GLUCOSE in the cytosol. Sucrose Alpha-Glucohydrolase (EC 3.2.1.10, 3.2.1.20, 3.2.1.26), encoded by dco:SAMEA4475696_1400 or mav:MAV_1700.
- D-Tagatose 6-phosphate + CTP ⇌ D-Tagatose 1,6-biphosphate + H+ + CDP in the cytosol. CTP:D-Tagatose 6-phosphate 1-phosphotransferase (EC 2.7.1.11), encoded by mkn:MKAN_04160.
- ITP + D-Tagatose 6-phosphate ⇌ IDP + H+ + D-Tagatose 1,6-biphosphate in the cytosol. ITP:D-Tagatose 6-phosphate 1-phosphotransferase (EC 2.7.1.11), encoded by mkn:MKAN_04160.
- UTP + D-Tagatose 6-phosphate ⇌ UDP + H+ + D-Tagatose 1,6-biphosphate in the cytosol. UTP:D-Tagatose 6-phosphate 1-phosphotransferase (EC 2.7.1.11), encoded by mkn:MKAN_04160.
- ATP + D-Tagatose 6-phosphate ⇌ ADP + H+ + D-Tagatose 1,6-biphosphate in the cytosol. ATP:D-tagatose-6-phosphate 1-phosphotransferase (EC 2.7.1.11, 2.7.1.144, 2.7.1.56), encoded by mkn:MKAN_04160 or mpa:MAP_3044c.
- Dulcose + NAD ⇌ D-Tagatose + NADH + H+ in the cytosol. Galactitol:NAD+ 2-oxidoreductase (EC 1.1.1.16), encoded by malu:KU6B_04600.
- Galactose + ATP ⇌ ADP + H+ + D-Galactose 1-phosphate in the cytosol. ATP:D-galactose 1-phosphotransferase (EC 2.7.1.6), encoded by mfj:MFLOJ_26500.